Na+-translocating Fd:NADH oxidoreductase in Massilistercora timonensis Marseille-P3756

Genome GCF_900312975.1 (Clostridia); 6 of 6 orthologous groups present.

- RnfA, Na+-translocating ferredoxin:NAD+ oxidoreductase RNF, RnfA subunit (COG4657; EC 7.2.1.2): C9996_RS01075 (WP_106788305.1, 191 aa)
  2 reduced [2Fe-2S]-[ferredoxin] + Na(+)(in) + NAD(+) + H(+) = 2 oxidized [2Fe-2S]-[ferredoxin] + Na(+)(out) + NADH
- RnfB, Na+-translocating ferredoxin:NAD+ oxidoreductase RNF, RnfB subunit (COG2878; EC 7.2.1.2): C9996_RS01070 (WP_106788303.1, 263 aa)
  2 reduced [2Fe-2S]-[ferredoxin] + Na(+)(in) + NAD(+) + H(+) = 2 oxidized [2Fe-2S]-[ferredoxin] + Na(+)(out) + NADH
- RnfC, Na+-translocating ferredoxin:NAD+ oxidoreductase  RNF, RnfC subunit (COG4656; EC 7.2.1.2): C9996_RS01095 (WP_106788312.1, 439 aa), C9996_RS09820 (WP_106789778.1, 466 aa)
  2 reduced [2Fe-2S]-[ferredoxin] + Na(+)(in) + NAD(+) + H(+) = 2 oxidized [2Fe-2S]-[ferredoxin] + Na(+)(out) + NADH
- RnfD, Na+-translocating ferredoxin:NAD+ oxidoreductase  RNF, RnfD subunit (COG4658; EC 7.2.1.2): C9996_RS01090 (WP_106788310.1, 318 aa)
  2 reduced [2Fe-2S]-[ferredoxin] + Na(+)(in) + NAD(+) + H(+) = 2 oxidized [2Fe-2S]-[ferredoxin] + Na(+)(out) + NADH
- RnfE, Na+-translocating ferredoxin:NAD+ oxidoreductase  RNF, RnfE subunit (COG4660; EC 7.2.1.2): C9996_RS01080 (WP_106788307.1, 238 aa)
  2 reduced [2Fe-2S]-[ferredoxin] + Na(+)(in) + NAD(+) + H(+) = 2 oxidized [2Fe-2S]-[ferredoxin] + Na(+)(out) + NADH
- RnfG, Na+-translocating ferredoxin:NAD+ oxidoreductase RNF, RnfG subunit (COG4659; EC 7.2.1.2): C9996_RS01085 (WP_106788309.1, 194 aa)
  2 reduced [2Fe-2S]-[ferredoxin] + Na(+)(in) + NAD(+) + H(+) = 2 oxidized [2Fe-2S]-[ferredoxin] + Na(+)(out) + NADH
